A KEGG organism pathway
Organism: Psychromicrobium lacuslunae (Prokaryotes > Bacteria > Actinomycetota > Psychromicrobium)
Derived from the reference map by orthology, which does not show that the pathway is active here.

## Reactions
- GTP => 2,5-Diamino-6-(5-phospho-D-ribosylamino)pyrimidin-4(3H)-one. GTP + 4 H2O <=> Formate + 2,5-Diamino-6-(5-phospho-D-ribosylamino)pyrimidin-4(3H)-one + 2 Orthophosphate (R00425, EC 3.5.4.25). Catalysed by GTP cyclohydrolase II: UM93_03520; 3,4-dihydroxy 2-butanone 4-phosphate synthase / GTP cyclohydrolase II: UM93_03515.
- D-Ribulose 5-phosphate => L-3,4-Dihydroxybutan-2-one 4-phosphate. D-Ribulose 5-phosphate <=> L-3,4-Dihydroxybutan-2-one 4-phosphate + Formate (R07281, EC 4.1.99.12). Catalysed by 3,4-dihydroxy 2-butanone 4-phosphate synthase / GTP cyclohydrolase II: UM93_03515.
- 5-Amino-6-(1-D-ribitylamino)uracil + L-3,4-Dihydroxybutan-2-one 4-phosphate => 6,7-Dimethyl-8-(D-ribityl)lumazine. 5-Amino-6-(1-D-ribitylamino)uracil + L-3,4-Dihydroxybutan-2-one 4-phosphate <=> 6,7-Dimethyl-8-(D-ribityl)lumazine + 2 H2O + Orthophosphate (R04457, EC 2.5.1.78). Catalysed by 6,7-dimethyl-8-ribityllumazine synthase: UM93_03525.
- Riboflavin => FMN. ATP + Riboflavin <=> ADP + FMN (R00549, EC 2.7.1.26). Catalysed by riboflavin kinase / FMN adenylyltransferase: UM93_01565.
- FMN => FAD. ATP + FMN <=> Diphosphate + FAD (R00161, EC 2.7.7.2). Catalysed by riboflavin kinase / FMN adenylyltransferase: UM93_01565.
- FMN => Reduced FMN. Reduced FMN + NADP+ <=> FMN + NADPH + H+ (R05706, EC 1.5.1.38). Catalysed by FMN reductase: UM93_16635.
- Dimethylallyl diphosphate => Dimethylallyl phosphate. Dimethylallyl diphosphate + H2O <=> Dimethylallyl phosphate + Orthophosphate (R12896, EC 3.6.1.-). Catalysed by ADP-ribose diphosphatase: UM93_03315.
- Prenol => Dimethylallyl phosphate. Prenol + ATP <=> Dimethylallyl phosphate + ADP (R12897, EC 2.7.1.-). Catalysed by hydroxyethylthiazole kinase: UM93_12865.

Name of this pathway: Riboflavin metabolism - Psychromicrobium lacuslunae
KEGG pathway ari00740
Class: Metabolism > Metabolism of cofactors and vitamins
